# Sphingobium sp. YC-XJ3

Carbohydrate-active enzymes of this genome, by CAZy family (locus or protein name [GenBank protein]).
Taxonomy ID: 3024245
Lineage: cellular organisms; Bacteria; Pseudomonadati; Pseudomonadota; Alphaproteobacteria; Sphingomonadales; Sphingobiaceae; Sphingobium; unclassified Sphingobium
Glycoside Hydrolases (GH) in 80 proteins; GlycosylTransferases (GT) in 65 proteins; Polysaccharide Lyases (PL) in 1 proteins; Carbohydrate Esterases (CE) in 2 proteins; Carbohydrate-Binding Modules (CBM) in 9 proteins

GH1
  PO876_20605 [WDA35831.1]
GH3
  PO876_10115 (NagZ) [WDA38499.1]
  PO876_18425 [WDA35419.1]
  PO876_24970 [WDA36635.1]
  PO876_18935 [WDA35508.1]
  PO876_18430 [WDA35420.1]
  PO876_19180 [WDA35552.1]
  PO876_18940 [WDA35509.1]
GH5
  PO876_20600 [WDA35830.1]
  PO876_19295 [WDA35575.1]
  PO876_20965 [WDA39153.1]
GH8
  PO876_20145 [WDA35739.1]
GH10
  PO876_05920 [WDA37717.1]
GH13
  PO876_08140 [WDA38123.1]
  PO876_15865 (TreY) [WDA34940.1]
  PO876_08145 [WDA38124.1]
GH15
  PO876_03815 [WDA38986.1]
GH16
  PO876_20520 [WDA35814.1]
  PO876_05935 [WDA39012.1]
GH18+CE4+GT2
  PO876_24435 [WDA36540.1]
GH19
  PO876_06740 [WDA37873.1]
GH23
  PO876_22560 [WDA39166.1]
  PO876_09725 [WDA38427.1]
  PO876_11515 [WDA38749.1]
  PO876_01760 [WDA36965.1]
  PO876_05525 [WDA37644.1]
  PO876_13980 [WDA34593.1]
  PO876_26385 [WDA39319.1]
  PO876_25320 [WDA39390.1]
  PO876_10970 [WDA38651.1]
  PO876_12080 [WDA38853.1]
GH24
  PO876_23685 [WDA36392.1]
GH25
  PO876_02835 [WDA37153.1]
GH27+CBM51
  PO876_19140 [WDA35546.1]
GH35
  PO876_18400 [WDA35414.1]
GH37
  PO876_15840 (TreA) [WDA34935.1]
  PO876_21110 (TreF) [WDA35924.1]
GH43
  PO876_19120 [WDA35543.1]
  PO876_08890 [WDA38268.1]
  PO876_20975 [WDA35900.1]
  PO876_19175 [WDA35551.1]
  PO876_20995 [WDA35903.1]
  PO876_08885 [WDA38267.1]
GH43+CBM6
  PO876_24730 [WDA36595.1]
GH43+CBM91
  PO876_19105 [WDA35540.1]
  PO876_19130 [WDA35544.1]
  PO876_19125 [WDA39141.1]
GH51
  PO876_08880 [WDA38266.1]
  PO876_19185 [WDA35553.1]
  PO876_24740 [WDA39180.1]
GH55
  PO876_19055 [WDA35531.1]
  PO876_19045 [WDA35529.1]
GH65
  PO876_08375 [WDA38170.1]
GH67
  PO876_18435 [WDA35421.1]
GH77
  PO876_15860 (MalQ) (fragment) [WDA34939.1]
GH92
  PO876_11285 [WDA38706.1]
GH95
  PO876_19135 [WDA35545.1]
GH97
  PO876_08150 [WDA38125.1]
GH102
  PO876_00050 [WDA36650.1]
GH103
  PO876_05115 [WDA37572.1]
GH108
  PO876_23070 [WDA36279.1]
GH114
  PO876_05715 [WDA39011.1]
GH136
  PO876_01885 [WDA36988.1]
  PO876_07850 [WDA38067.1]
GH142
  PO876_08900 (fragment) [WDA38270.1]
GH146
  PO876_24735 [WDA36596.1]
GH166
  PO876_05700 [WDA37678.1]
GH176
  PO876_00855 [WDA36799.1]
GH186
  PO876_11495 [WDA38745.1]
GHnc
  PO876_16405 [WDA35038.1]
  PO876_15520 [WDA34881.1]
  PO876_26620 [WDA39549.1]
  PO876_16890 [WDA35129.1]
  PO876_02180 [WDA37038.1]
GT2
  PO876_19340 [WDA35584.1]
  PO876_02725 [WDA37134.1]
  PO876_10865 [WDA38632.1]
  PO876_20130 (BcsA) [WDA35736.1]
  PO876_05910 [WDA37715.1]
  PO876_19270 [WDA35570.1]
  PO876_05930 [WDA37719.1]
  PO876_06075 [WDA37747.1]
  PO876_11500 (MdoH) [WDA38746.1]
  PO876_19330 [WDA35582.1]
  PO876_05915 [WDA37716.1]
  PO876_24405 [WDA36534.1]
  PO876_19265 [WDA35569.1]
  PO876_05905 [WDA37714.1]
GT4
  PO876_20610 (GlF) (fragment) [WDA35832.1]
  PO876_10470 [WDA38561.1]
  PO876_11170 [WDA38690.1]
  PO876_19250 [WDA35566.1]
  PO876_00150 [WDA36669.1]
  PO876_02895 [WDA37164.1]
  PO876_07640 [WDA38027.1]
  PO876_13185 [WDA34447.1]
  PO876_13225 [WDA34455.1]
  PO876_11115 [WDA38680.1]
  PO876_13125 [WDA34435.1]
  PO876_24460 [WDA36545.1]
  PO876_00735 [WDA36776.1]
  PO876_13215 [WDA34453.1]
  PO876_24075 [WDA36469.1]
  PO876_24120 [WDA36478.1]
  PO876_11175 [WDA38691.1]
  PO876_02705 [WDA37130.1]
  PO876_24595 [WDA36572.1]
  PO876_03915 [WDA37357.1]
  PO876_05675 (PelF) [WDA37673.1]
  PO876_00860 [WDA36800.1]
  PO876_11180 [WDA38692.1]
  PO876_19345 [WDA35585.1]
  PO876_00750 [WDA36779.1]
  PO876_08255 [WDA38146.1]
  PO876_11240 [WDA38700.1]
GT4+GT26
  PO876_19325 [WDA35581.1]
GT5
  PO876_04370 (GlgA) [WDA37439.1]
GT20
  PO876_03810 (OtsA) [WDA37339.1]
  PO876_01845 [WDA36980.1]
GT26
  PO876_05890 [WDA37711.1]
GT28
  PO876_10015 (MurG) [WDA38483.1]
GT35
  PO876_04355 [WDA37436.1]
GT51
  PO876_24705 [WDA36593.1]
  PO876_14335 [WDA34655.1]
  PO876_06055 (MtgA) [WDA37743.1]
  PO876_06845 [WDA37892.1]
GT70
  PO876_19350 [WDA35586.1]
GT84+GH189+GH94
  PO876_17985 [WDA35338.1]
GT107
  PO876_24080 [WDA36470.1]
GT119
  PO876_01740 (RodA) [WDA36963.1]
  PO876_10020 [WDA38484.1]
  PO876_05830 (RodA) [WDA37701.1]
GT121
  PO876_05900 [WDA37713.1]
  PO876_24585 [WDA36570.1]
GTnc
  PO876_07975 [WDA39039.1]
  PO876_06410 [WDA37808.1]
  PO876_02740 [WDA37136.1]
PL1
  PO876_13130 [WDA34436.1]
CE20
  PO876_19145 [WDA35547.1]
CBM48+GH13
  PO876_04360 (GlgB) [WDA37437.1]
  PO876_04375 (GlgX) [WDA37440.1]
  PO876_15855 (TreZ) [WDA34938.1]
  PO876_15850 (GlgX) [WDA34937.1]